Fatty acid biosynthesis - Tsukamurella sp. PLM1
KEGG pathway tsd00061
Organism: Tsukamurella sp. PLM1 (Prokaryotes > Bacteria > Actinomycetota > Tsukamurella)
Derived from the reference map by orthology, which does not show that the pathway is active here.
Class: Metabolism > Lipid metabolism

## Fatty acid biosynthesis, initiation (module M00082, partly present)
1. Acetyl-CoA <=> Malonyl-CoA. ATP + Acetyl-CoA + HCO3- <=> ADP + Orthophosphate + Malonyl-CoA (R00742, EC 6.4.1.2). Catalysed by acetyl-CoA/propionyl-CoA/long-chain acyl-CoA carboxylase, biotin carboxylase, biotin carboxyl carrier protein: MTP03_36840.
2. Malonyl-CoA => Malonyl-[acyl-carrier protein]. Malonyl-CoA + Acyl-carrier protein <=> CoA + Malonyl-[acyl-carrier protein] (R01626, EC 2.3.1.39). Catalysed by [acyl-carrier-protein] S-malonyltransferase: fabD (MTP03_31260).
3. From the substrate of step 1: Acetyl-CoA => Acetyl-[acyl-carrier protein]. Reaction R01624. No gene is listed for this step.
4. Acetyl-[acyl-carrier protein] + Malonyl-[acyl-carrier protein] => Acetoacetyl-[acp]. Reaction R04355. No gene is listed for this step.
- Alternative to steps 3-4: Acetyl-CoA + Malonyl-[acyl-carrier protein] => Acetoacetyl-[acp]. Acetyl-CoA + Malonyl-[acyl-carrier protein] <=> Acetoacetyl-[acp] + CoA + CO2 (R10707, EC 2.3.1.180). Catalysed by 3-oxoacyl-[acyl-carrier-protein] synthase III: MTP03_23810.

## Further reactions
- Acetoacetyl-[acp] <=> (3R)-3-Hydroxybutanoyl-[acyl-carrier protein]. (3R)-3-Hydroxybutanoyl-[acyl-carrier protein] + NADP+ <=> Acetoacetyl-[acp] + NADPH + H+ (R04533, EC 1.1.1.100). Catalysed by 3-oxoacyl-[acyl-carrier protein] reductase: fabG-2 (MTP03_34930), fabG_4 (MTP03_43160), MTP03_44770, MTP03_03190, MTP03_06830, MTP03_14680, MTP03_14690, MTP03_04380.
- 3-Oxohexanoyl-[acp] <=> (3R)-3-Hydroxyhexanoyl-[acyl-carrier protein]. (3R)-3-Hydroxyhexanoyl-[acyl-carrier protein] + NADP+ <=> 3-Oxohexanoyl-[acp] + NADPH + H+ (R04953, EC 1.1.1.100). Catalysed by 3-oxoacyl-[acyl-carrier protein] reductase: fabG-2, fabG_4, MTP03_44770, MTP03_03190, MTP03_06830, MTP03_14680, MTP03_14690, MTP03_04380.
- 3-Oxooctanoyl-[acp] <=> (3R)-3-Hydroxyoctanoyl-[acyl-carrier protein]. (3R)-3-Hydroxyoctanoyl-[acyl-carrier protein] + NADP+ <=> 3-Oxooctanoyl-[acp] + NADPH + H+ (R04536, EC 1.1.1.100). Catalysed by 3-oxoacyl-[acyl-carrier protein] reductase: fabG-2, fabG_4, MTP03_44770, MTP03_03190, MTP03_06830, MTP03_14680, MTP03_14690, MTP03_04380.
- 3-Oxodecanoyl-[acp] <=> (3R)-3-Hydroxydecanoyl-[acyl-carrier protein]. (3R)-3-Hydroxydecanoyl-[acyl-carrier protein] + NADP+ <=> 3-Oxodecanoyl-[acp] + NADPH (R04534, EC 1.1.1.100). Catalysed by 3-oxoacyl-[acyl-carrier protein] reductase: fabG-2, fabG_4, MTP03_44770, MTP03_03190, MTP03_06830, MTP03_14680, MTP03_14690, MTP03_04380.
- 3-Oxododecanoyl-[acp] <=> (3R)-3-Hydroxydodecanoyl-[acyl-carrier protein]. (3R)-3-Hydroxydodecanoyl-[acyl-carrier protein] + NADP+ <=> 3-Oxododecanoyl-[acp] + NADPH + H+ (R04964, EC 1.1.1.100). Catalysed by 3-oxoacyl-[acyl-carrier protein] reductase: fabG-2, fabG_4, MTP03_44770, MTP03_03190, MTP03_06830, MTP03_14680, MTP03_14690, MTP03_04380.
- 3-Oxotetradecanoyl-[acp] <=> (3R)-3-Hydroxytetradecanoyl-[acyl-carrier protein]. (3R)-3-Hydroxytetradecanoyl-[acyl-carrier protein] + NADP+ <=> 3-Oxotetradecanoyl-[acp] + NADPH + H+ (R04566, EC 1.1.1.100). Catalysed by 3-oxoacyl-[acyl-carrier protein] reductase: fabG-2, fabG_4, MTP03_44770, MTP03_03190, MTP03_06830, MTP03_14680, MTP03_14690, MTP03_04380.
- 3-Oxohexadecanoyl-[acp] <=> (3R)-3-Hydroxypalmitoyl-[acyl-carrier protein]. (3R)-3-Hydroxypalmitoyl-[acyl-carrier protein] + NADP+ <=> 3-Oxohexadecanoyl-[acp] + NADPH + H+ (R04543, EC 1.1.1.100). Catalysed by 3-oxoacyl-[acyl-carrier protein] reductase: fabG-2, fabG_4, MTP03_44770, MTP03_03190, MTP03_06830, MTP03_14680, MTP03_14690, MTP03_04380.
- Hexadecanoic acid => Palmitoyl-CoA. ATP + Hexadecanoic acid + CoA <=> AMP + Palmitoyl-CoA + Diphosphate (R01280, EC 6.2.1.3). Catalysed by long-chain-fatty-acid---CoA ligase: MTP03_30270, MTP03_44610, MTP03_13870, MTP03_20600, MTP03_20640, MTP03_33270.
- 3-Oxoacyl-[acyl-carrier protein] <=> (3R)-3-Hydroxyacyl-[acyl-carrier protein]. (3R)-3-Hydroxyacyl-[acyl-carrier protein] + NADP+ <=> 3-Oxoacyl-[acyl-carrier protein] + NADPH + H+ (R02767, EC 1.1.1.100). Catalysed by 3-oxoacyl-[acyl-carrier protein] reductase: fabG-2, fabG_4, MTP03_44770, MTP03_03190, MTP03_06830, MTP03_14680, MTP03_14690, MTP03_04380.
- 3-Oxostearoyl-[acp] <=> (3R)-3-Hydroxyoctadecanoyl-[acyl-carrier protein]. 3-Oxostearoyl-[acp] + NADPH + H+ <=> (3R)-3-Hydroxyoctadecanoyl-[acyl-carrier protein] + NADP+ (R07763, EC 1.1.1.100). Catalysed by 3-oxoacyl-[acyl-carrier protein] reductase: fabG-2, fabG_4, MTP03_44770, MTP03_03190, MTP03_06830, MTP03_14680, MTP03_14690, MTP03_04380.
- Octadecanoyl-[acyl-carrier protein] => Oleoyl-[acyl-carrier protein]. Octadecanoyl-[acyl-carrier protein] + 2 Reduced ferredoxin + Oxygen + 2 H+ <=> Oleoyl-[acyl-carrier protein] + 2 Oxidized ferredoxin + 2 H2O (R03370, EC 1.14.19.2). Catalysed by acyl-[acyl-carrier protein] desaturase: MTP03_39920, MTP03_46060, MTP03_22390; acyl-[acyl-carrier protein] desaturase: MTP03_10860.
- Hexadecanoyl-[acp] => Hexadecenoyl-[acyl-carrier protein]. Hexadecanoyl-[acp] + 2 Reduced ferredoxin + Oxygen + 2 H+ <=> Hexadecenoyl-[acyl-carrier protein] + 2 Oxidized ferredoxin + 2 H2O (R08161, EC 1.14.19.2). Catalysed by acyl-[acyl-carrier protein] desaturase: MTP03_39920, MTP03_46060, MTP03_22390; acyl-[acyl-carrier protein] desaturase: MTP03_10860.
- Long-chain fatty acid => Long-chain acyl-CoA. ATP + Long-chain fatty acid + CoA <=> AMP + Diphosphate + Long-chain acyl-CoA (R00390, EC 6.2.1.3). Catalysed by long-chain-fatty-acid---CoA ligase: MTP03_30270, MTP03_44610, MTP03_13870, MTP03_20600, MTP03_20640, MTP03_33270.

## Other genes on the map
- acpM (MTP03_31270): meromycolate extension acyl carrier protein [K02078]
- MTP03_09670: hypothetical protein [K02078]

## Modules complete in this genome
- beta-Oxidation, acyl-CoA synthesis (M00086)
